# Shigellosis - Yersinia hibernica CFS1934
KEGG pathway yhi05131
Organism: Yersinia hibernica CFS1934 (Prokaryotes > Bacteria > Enterobacteria > Yersinia)
Genes are placed on KEGG's reference pathway by orthology. The organism may not use every step.
Class: Human Diseases > Infectious disease: bacterial

## Genes
  D5F51_10670: flagellin FliC [K02406]
  D5F51_01765: type III secretion system needle protein SsaG [K03221]
  D5F51_13275: EscF/YscF/HrpA family type III secretion system needle major subunit [K03221]
  D5F51_18720: type III secretion apparatus needle protein [K03221]
  D5F51_00860: type 1 fimbrial protein [K07345]
  D5F51_08610: type 1 fimbrial protein [K07345]
  D5F51_11215: type 1 fimbrial protein [K07345]
  D5F51_15960: hypothetical protein [K07345]
  D5F51_16650: type 1 fimbrial protein [K07345]
  D5F51_13195: type III secretion system protein [K13285]
  D5F51_18630: type III secretion protein [K13285]
  D5F51_13185: IpaD/SipD/SspD family type III secretion system needle tip protein [K13287]
  D5F51_13280: type III secretion system protein [K22487]
  D5F51_18725: virulence associated protein [K22487]
